Glutathione metabolism in Thermomonas carbonis

Class: Sulfur metabolism. Proteins placed by automatic annotation (unreviewed entries).

Member: glutathione gamma-glutamate hydrolase (EC 3.4.19.13); gamma-glutamyltransferase (EC 2.3.2.2). Genes: ggt (H9L16_00860, A0A7G9SQV8)
  an S-substituted glutathione + H2O = an S-substituted L-cysteinylglycine + L-glutamate [RHEA:59468]
  an N-terminal (5-L-glutamyl)-[peptide] + an alpha-amino acid = 5-L-glutamyl amino acid + an N-terminal L-alpha-aminoacyl-[peptide] [RHEA:23904]
  glutathione + H2O = L-cysteinylglycine + L-glutamate [RHEA:28807]
